Pathway: Galactose metabolism - Streptomyces koyangensis
KEGG pathway sky00052
Organism: Streptomyces koyangensis (Prokaryotes > Bacteria > Actinomycetota > Streptomyces)
Derived from the reference map by orthology, which does not show that the pathway is active here.
Class: Metabolism > Carbohydrate metabolism

Galactose degradation, Leloir pathway, galactose => alpha-D-glucose-1P (module M00632, complete in this genome)
1. D-Galactose <=> alpha-D-Galactose (R10619, EC 5.1.3.3). Catalysed by aldose 1-epimerase: D0C37_10115, D0C37_15465.
2. alpha-D-Galactose => alpha-D-Galactose 1-phosphate. ATP + alpha-D-Galactose <=> ADP + alpha-D-Galactose 1-phosphate (R01092, EC 2.7.1.6). Catalysed by galactokinase: galK (D0C37_12100).
3. alpha-D-Galactose 1-phosphate + UDP-glucose <=> UDP-alpha-D-galactose + D-Glucose 1-phosphate. UDP-glucose + alpha-D-Galactose 1-phosphate <=> D-Glucose 1-phosphate + UDP-alpha-D-galactose (R00955, EC 2.7.7.12). Catalysed by UDPglucose--hexose-1-phosphate uridylyltransferase: galT (D0C37_12110).
4. UDP-alpha-D-galactose <=> UDP-glucose. UDP-glucose <=> UDP-alpha-D-galactose (R00291, EC 5.1.3.2). Catalysed by UDP-glucose 4-epimerase: galE (D0C37_11145), galE (D0C37_12105), D0C37_19215.

Further reactions
  D-Tagatose 6-phosphate <=> D-Tagatose 1,6-bisphosphate. D-Tagatose 6-phosphate + ATP <=> D-Tagatose 1,6-bisphosphate + ADP (R03236, EC 2.7.1.11). Catalysed by ATP-dependent phosphofructokinase / diphosphate-dependent phosphofructokinase: D0C37_08605, D0C37_30015.
  D-Galactose <=> D-Tagatose (R13545, EC 5.3.1.4). Catalysed by L-arabinose isomerase: D0C37_14835.
  alpha-D-Glucose <=> alpha-D-Glucose 6-phosphate. ATP + alpha-D-Glucose <=> ADP + alpha-D-Glucose 6-phosphate (R01786, EC 2.7.1.2). Catalysed by glucokinase: D0C37_01590, D0C37_04280, D0C37_13915, D0C37_25620, D0C37_30985.
  Sucrose => D-Glucose + D-Fructose. Sucrose + H2O <=> D-Fructose + D-Glucose (R00801, EC 3.2.1.20). Catalysed by alpha-glucosidase: D0C37_06675, D0C37_25055, D0C37_29280.
  D-Glucose 1-phosphate <=> UDP-glucose. UTP + D-Glucose 1-phosphate <=> Diphosphate + UDP-glucose (R00289, EC 2.7.7.9). Catalysed by UTP--glucose-1-phosphate uridylyltransferase: galU (D0C37_12480).
  D-Glucose 1-phosphate <=> alpha-D-Glucose 6-phosphate (R00959, EC 5.4.2.2). Catalysed by phosphoglucomutase: D0C37_29975.

Modules complete in this genome
  Galactose degradation, Leloir pathway, galactose => alpha-D-glucose-1P (M00632)
  UDP-Gal biosynthesis, Gal => UDP-Gal (M00554)
